# Taurine and hypotaurine metabolism - Liquorilactobacillus nagelii
KEGG pathway lng00430
Organism: Liquorilactobacillus nagelii (Prokaryotes > Bacteria > Bacilli > Liquorilactobacillus)
The steps and any description are KEGG's general ones. This genome's genes are matched to them by orthology.
Class: Metabolism > Metabolism of other amino acids

## Phosphate acetyltransferase-acetate kinase pathway, acetyl-CoA => acetate (module M00579, complete in this genome)
1. Acetyl-CoA <=> Acetyl phosphate. Acetyl-CoA + Orthophosphate <=> CoA + Acetyl phosphate (R00230, EC 2.3.1.8). Catalysed by phosphate acetyltransferase: BSQ50_02695.
2. Acetyl phosphate <=> Acetate. ATP + Acetate <=> ADP + Acetyl phosphate (R00315, EC 2.7.2.1). Catalysed by acetate kinase: BSQ50_01685, BSQ50_04570, BSQ50_07705, BSQ50_08365.

## Modules complete in this genome
Phosphate acetyltransferase-acetate kinase pathway, acetyl-CoA => acetate (M00579)
